Organism: Acer truncatum
Source: MapMan bin assignment (PLAZA 5.0)

Genes assigned to this bin (4):
Atru.chr7.1265, Atru.chr11.665, Atru.chr6.2606, Atru.chr1.1886

MapMan bin: Phytohormone action > gibberellin > perception and signal transduction > signal transducer (DELLA)
Identifier: 11.6.2.2
Parent bin: Phytohormone action > gibberellin > perception and signal transduction
